# Cell cycle organisation > germline development

Organism: Schrenkiella parvula
Source: MapMan bin assignment (PLAZA 5.0)

Cell cycle organisation > germline development > male germ cell division (6):
- Sp2g00190
- Sp3g30500
- Sp4g20510
- Sp5g02770
- Sp6g40740
- Sp7g33060

Cell cycle organisation > germline development > gamete fusion (9):
Sp7g02360, Sp4g00910, Sp2g27790, Sp7g36540, Sp2g19500, Sp6g33700, Sp5g31900, Sp6g05730, Sp4g00900

Cell cycle organisation > germline development > central cell fertilization (1):
Sp5g20230

Cell cycle organisation > germline development > embryogenesis (4):
- Sp6g17370
- Sp2g25470
- Sp6g23190
- Sp7g12080

Identifier: 13.7
Parent bin: Cell cycle organisation
Child terms with annotated genes: Cell cycle organisation > germline development > male germ cell division (6); Cell cycle organisation > germline development > gamete fusion (9); Cell cycle organisation > germline development > central cell fertilization (1); Cell cycle organisation > germline development > embryogenesis (4)
